A KEGG organism pathway
Organism: Allomicrovenator marinus (Prokaryotes > Bacteria > Deltaproteobacteria > Allomicrovenator)
Genes are placed on KEGG's reference pathway by orthology. The organism may not use every step.

## Reaction sequence 1
(1) D-Glucose 1-phosphate => dTDP-glucose. dTTP + D-Glucose 1-phosphate <=> Diphosphate + dTDP-glucose (R02328, EC 2.7.7.24). Catalysed by glucose-1-phosphate thymidylyltransferase: rfbA (FRD01_13910).
(2) dTDP-glucose => dTDP-4-oxo-6-deoxy-D-glucose. dTDP-glucose <=> dTDP-4-oxo-6-deoxy-D-glucose + H2O (R06513, EC 4.2.1.46). Catalysed by dTDP-glucose 4,6-dehydratase: rfbB (FRD01_14035).
(3) dTDP-4-oxo-6-deoxy-D-glucose <=> dTDP-4-dehydro-beta-L-rhamnose (R06514, EC 5.1.3.13). Catalysed by dTDP-4-dehydrorhamnose 3,5-epimerase: rfbC (FRD01_15895).
(4) dTDP-4-dehydro-beta-L-rhamnose => dTDP-L-rhamnose. dTDP-L-rhamnose + NADP+ <=> dTDP-4-dehydro-beta-L-rhamnose + NADPH + H+ (R02777, EC 1.1.1.133). Catalysed by dTDP-4-dehydrorhamnose reductase: rfbD (FRD01_10270).

This pathway is Polyketide sugar unit biosynthesis - Allomicrovenator marinus.
KEGG pathway bbae00523
Class: Metabolism > Metabolism of terpenoids and polyketides

## Modules complete in this genome
- dTDP-L-Rha biosynthesis, Glc-1P => dTDP-L-Rha (M00793)
